Pathway: Cysteine and methionine metabolism - Allofrancisella heilbronnii W12-1067
KEGG pathway ahei00270
Organism: Allofrancisella heilbronnii W12-1067
Derived from the reference map by orthology, which does not show that the pathway is active here.
Only part of this genome's gene assignments is listed here.
Class: Metabolism > Amino acid metabolism

[Reactions]
- L-Methionine => S-Adenosyl-L-methionine. Orthophosphate + Diphosphate + S-Adenosyl-L-methionine <=> ATP + L-Methionine + H2O (R00177, EC 2.5.1.6). Catalysed by S-adenosylmethionine synthetase: metK (FRA_06555).
